Lysosome - Jeongeupia sp. HS-3
KEGG pathway jes04142
Organism: Jeongeupia sp. HS-3 (Prokaryotes > Bacteria > Betaproteobacteria > Jeongeupia)
Projected from a reference pathway through KEGG orthologs, so not all of it need apply to this organism.
Class: Cellular Processes > Transport and catabolism

Lysosomes are membrane-delimited organelles in animal cells serving as the cell's main digestive compartment to which all sorts of macromolecules are delivered for degradation. They contain more than 40 hydrolases in an acidic environment (pH of about 5). After synthesis in the ER, lysosomal enzymes are decorated with mannose-6-phosphate residues, which are recognized by mannose-6-phosphate receptors in the trans-Golgi network. They are packaged into clathrin-coated vesicles and are transported to late endosomes. Substances for digestion are acquired by the lysosomes via a series of processes including endocytosis, phagocytosis, and autophagy.

## Genes
  chb_1 (JHS3_16870): beta-N-acetylhexosaminidase [K12373; EC 3.2.1.52]
  chb_2 (JHS3_17210): beta-N-acetylhexosaminidase [K12373; EC 3.2.1.52]
  chb_3 (JHS3_29860): beta-N-acetylhexosaminidase [K12373; EC 3.2.1.52]
  sumF1 (JHS3_23770): protein kinase [K13444; EC 1.8.3.7]
